Organism: Triticum aestivum
Source: PlantRegMap (part 2 of 3)

Genes with the motif in their promoter, continued:
Traes_2AL_341202155, Traes_2AL_34786C78C, Traes_2AL_34C9F0C76, Traes_2AL_353519FC6, Traes_2AL_35D2651CA, Traes_2AL_380390558, Traes_2AL_3A4A862F7, Traes_2AL_3D2A36A2B, Traes_2AL_3FABC1832, Traes_2AL_408A7C38B, Traes_2AL_42A1CF1EC, Traes_2AL_46F66BDCE, Traes_2AL_4C5C19AD8, Traes_2AL_5433C1C0C, Traes_2AL_57C3C7FAC, Traes_2AL_58CDEB090, Traes_2AL_603644722, Traes_2AL_62DDF7797, Traes_2AL_67772ED46, Traes_2AL_6B94AA858, Traes_2AL_6EE01D4C2, Traes_2AL_72BD39EA6, Traes_2AL_76E2D9C8B, Traes_2AL_7BDBA1145, Traes_2AL_7E647D11D,
Traes_2AL_83158430E, Traes_2AL_84549CB3E, Traes_2AL_85FCE950B, Traes_2AL_8628D7928, Traes_2AL_8BA194307, Traes_2AL_90DC433FE, Traes_2AL_910204334, Traes_2AL_925F5B0B0, Traes_2AL_979E96822, Traes_2AL_9EB594262, Traes_2AL_9F4901A76, Traes_2AL_A16EC1B9E, Traes_2AL_A6C25F741, Traes_2AL_A8932D45C, Traes_2AL_AB35CA827, Traes_2AL_AEB64ED20, Traes_2AL_AF02A6B9B, Traes_2AL_B1862228D, Traes_2AL_B21EABE42, Traes_2AL_B3C751A1B, Traes_2AL_B3ED6BAE5, Traes_2AL_BBABC5C54, Traes_2AL_BC34A144A, Traes_2AL_BCD188DD3, Traes_2AL_BE05B34FF,
Traes_2AL_BE24E8D74, Traes_2AL_C0670BBDD, Traes_2AL_C0D44C105, Traes_2AL_C59AC8444, Traes_2AL_C9805C935, Traes_2AL_CEBFD1294, Traes_2AL_D1A266D6F, Traes_2AL_D33454518, Traes_2AL_D43E28F00, Traes_2AL_D6E9FFDC9, Traes_2AL_DA43D5542, Traes_2AL_DAEED43DF, Traes_2AL_DD40B9C39, Traes_2AL_DE6894419, Traes_2AL_E4B30F40B, Traes_2AL_E647C7D11, Traes_2AL_E7BD86A10, Traes_2AL_F0435005E, Traes_2AL_F23B75BCB, Traes_2AL_F90F36ABD, Traes_2AL_FA32B86C61, Traes_2AS_08A91D578, Traes_2AS_09B1D51A9, Traes_2AS_0CCE2137A, Traes_2AS_10D194CC7,
Traes_2AS_12B9898A1, Traes_2AS_15593A369, Traes_2AS_1AB8E365C, Traes_2AS_20C956717, Traes_2AS_21DD59F60, Traes_2AS_2F998802A, Traes_2AS_43E4C3166, Traes_2AS_45B8017FE, Traes_2AS_45DF41500, Traes_2AS_49B62ED36, Traes_2AS_49F9C2E5D, Traes_2AS_53250F380, Traes_2AS_537AE8BE1, Traes_2AS_56C089257, Traes_2AS_5B0E06E75, Traes_2AS_5D4814B59, Traes_2AS_5DD9F224E, Traes_2AS_61CA8D503, Traes_2AS_634D41812, Traes_2AS_66BFD95D4, Traes_2AS_6A8961AE8, Traes_2AS_6B7ED6D7F, Traes_2AS_7A127A218, Traes_2AS_7C34895C01, Traes_2AS_7CA3C0E73,
Traes_2AS_7DFCB009C, Traes_2AS_8770C8C36, Traes_2AS_877D37E71, Traes_2AS_8B5064BB81, Traes_2AS_9175C4AA2, Traes_2AS_94B4AEA5F, Traes_2AS_972F2CECA, Traes_2AS_9A59C9CF2, Traes_2AS_9C459F3AA, Traes_2AS_A3B1F8149, Traes_2AS_ABEE97E5C, Traes_2AS_AFE52A9F8, Traes_2AS_B5CB0D677, Traes_2AS_B5D438C6C, Traes_2AS_BA84CB1C8, Traes_2AS_BAFF25B18, Traes_2AS_BD83435B7, Traes_2AS_C613463EC, Traes_2AS_CF07F4EC2, Traes_2AS_D05BB9127, Traes_2AS_D7E2C83B3, Traes_2AS_D7F13D5C9, Traes_2AS_DFFCEB02E, Traes_2AS_E163E8981, Traes_2AS_E163E89811,
Traes_2AS_E1C5E1CF3, Traes_2AS_E2A0A6F1B, Traes_2AS_E5AB3458C, Traes_2AS_E8A031C41, Traes_2AS_EAB39C7C9, Traes_2AS_EBFCA3AD6, Traes_2AS_F55243E0C, Traes_2AS_F5D9E6F7B, Traes_2AS_FE9AC4EDD, Traes_2AS_FEB84B3FC, Traes_2AS_FF11F6B7A, Traes_2BL_00A5A1BF2, Traes_2BL_023DC7075, Traes_2BL_023E3F06B, Traes_2BL_0574E1B45, Traes_2BL_05B60AB14, Traes_2BL_0AF92756E, Traes_2BL_0C41F5FAB, Traes_2BL_0FB524181, Traes_2BL_0FEB31E96, Traes_2BL_13568B867, Traes_2BL_1528EA10B, Traes_2BL_173580E45, Traes_2BL_18FA7945F, Traes_2BL_1B7BF234B,
Traes_2BL_23D3A9779, Traes_2BL_253F52620, Traes_2BL_26EEE5400, Traes_2BL_274902773, Traes_2BL_281306FE9, Traes_2BL_2C28188FF, Traes_2BL_2FFAEB4A3, Traes_2BL_304F012E3, Traes_2BL_32112BA58, Traes_2BL_327175A14, Traes_2BL_363CA4ED8, Traes_2BL_3C3824787, Traes_2BL_3C513E536, Traes_2BL_4178EF4EF, Traes_2BL_428F2BF75, Traes_2BL_4B61A6D62, Traes_2BL_4C9714DB7, Traes_2BL_4EF274D5E, Traes_2BL_4FE7EF03D, Traes_2BL_50F11D27C, Traes_2BL_53D505B88, Traes_2BL_53D505B881, Traes_2BL_552B2D5A0, Traes_2BL_574A68D2E, Traes_2BL_5880DAAC3,
Traes_2BL_5A8297D8E, Traes_2BL_5BBCBA531, Traes_2BL_5E6F384BC, Traes_2BL_62B18949F, Traes_2BL_665441563, Traes_2BL_6867D328E, Traes_2BL_692BF6383, Traes_2BL_6A523FD3B, Traes_2BL_6BEF58417, Traes_2BL_6D7E8D09A, Traes_2BL_6E8764762, Traes_2BL_7090C887C, Traes_2BL_71F3D7E0E, Traes_2BL_7816EA24E, Traes_2BL_7C72BEACE, Traes_2BL_7D6CA68B8, Traes_2BL_7F24F8026, Traes_2BL_804CDC16F, Traes_2BL_81FAC06A5, Traes_2BL_82AA2A424, Traes_2BL_837C07951, Traes_2BL_84549CB3E, Traes_2BL_86887455D, Traes_2BL_890858FC8, Traes_2BL_8966330D2,
Traes_2BL_916DBA4B0, Traes_2BL_95044D775, Traes_2BL_9C5EE9AE7, Traes_2BL_A1BCBD2BE, Traes_2BL_A3CF87FBF, Traes_2BL_A40E77BA6, Traes_2BL_A424DBD73, Traes_2BL_A47B175AE, Traes_2BL_A69F6C5DF, Traes_2BL_B0E0A6C71, Traes_2BL_B194FF93B, Traes_2BL_B281AA303, Traes_2BL_B9538B34A, Traes_2BL_C0EE780E01, Traes_2BL_C1DE13045, Traes_2BL_C6981594D, Traes_2BL_C6CDE69F0, Traes_2BL_CABC9CB52, Traes_2BL_CBA62D32F, Traes_2BL_CD00A0D24, Traes_2BL_CE5B350E2, Traes_2BL_CEDF4CB84, Traes_2BL_CEDF4CB841, Traes_2BL_D4DFF11CF, Traes_2BL_D68CA082B,
Traes_2BL_D91AE6882, Traes_2BL_DA42D6BA6, Traes_2BL_DA615F345, Traes_2BL_DD89DB1A4, Traes_2BL_E5C661756, Traes_2BL_E6DDB4488, Traes_2BL_E850CB451, Traes_2BL_E8D90DE88, Traes_2BL_EF510548D, Traes_2BL_EF8A95C4C, Traes_2BL_F0FF68A4F, Traes_2BL_F9BD2B7C8, Traes_2BL_FCD2E3E79, Traes_2BS_009718F07, Traes_2BS_123C8B510, Traes_2BS_1799F829C, Traes_2BS_17CB8852C, Traes_2BS_1CDFC2FF61, Traes_2BS_1ECE1956F, Traes_2BS_29B89DAB1, Traes_2BS_2C08B5129, Traes_2BS_3379852DB, Traes_2BS_3379852DB1, Traes_2BS_34669CA7B, Traes_2BS_363AC8AF9,
Traes_2BS_3897EB2E4, Traes_2BS_3CA0FC03E, Traes_2BS_40DF3E2C8, Traes_2BS_455F4AD4E, Traes_2BS_466607233, Traes_2BS_46DBCA71E, Traes_2BS_47F73A59C, Traes_2BS_486CB3314, Traes_2BS_504706F44, Traes_2BS_582FF4314, Traes_2BS_59B9718501, Traes_2BS_5A2E83BF6, Traes_2BS_5AF58B2A7, Traes_2BS_5C583CCE3, Traes_2BS_5C64FC44A, Traes_2BS_661357FA7, Traes_2BS_6F640D7E9, Traes_2BS_6FCBB31C9, Traes_2BS_71A3DD006, Traes_2BS_72656E777, Traes_2BS_72D57C569, Traes_2BS_72EE23FEE, Traes_2BS_75263943D, Traes_2BS_76B5AD3B2, Traes_2BS_7A9FD08C2,
Traes_2BS_7C849A3EB, Traes_2BS_7CEBE03A7, Traes_2BS_7E04C0EE9, Traes_2BS_839727617, Traes_2BS_84549CB3E, Traes_2BS_86D5019F6, Traes_2BS_8A1FE01EE, Traes_2BS_8BFBAE495, Traes_2BS_8D1919934, Traes_2BS_9C5E6C127, Traes_2BS_A2A09047F, Traes_2BS_A4DB2F5FF, Traes_2BS_A715165B0, Traes_2BS_B1EDFD0BA, Traes_2BS_B6CB560AF1, Traes_2BS_B8F275683, Traes_2BS_BAC89200B, Traes_2BS_C200ABA8B, Traes_2BS_C26CB55B6, Traes_2BS_C8FB3060D, Traes_2BS_CBB6C2F00, Traes_2BS_CCA9B58A3, Traes_2BS_D747FCA76, Traes_2BS_D9C782676, Traes_2BS_DFC825EBF,
Traes_2BS_E29F278C4, Traes_2BS_E35529023, Traes_2BS_E5A0868A8, Traes_2BS_E5A5144E0, Traes_2BS_E7B6E117A, Traes_2BS_EA644BE59, Traes_2BS_EB770B1F7, Traes_2BS_ECB89174C, Traes_2BS_F12DA8860, Traes_2BS_F75822422, Traes_2BS_F82F6EB28, Traes_2BS_FA338229E, Traes_2DL_07AA4B79F, Traes_2DL_0A0C46F2D, Traes_2DL_0A586B8EB, Traes_2DL_0C238F673, Traes_2DL_0F555772A, Traes_2DL_139E6DDDA, Traes_2DL_16553BF32, Traes_2DL_1676068FB, Traes_2DL_1AE2A05E8, Traes_2DL_1DD4B1069, Traes_2DL_1F68B0E02, Traes_2DL_219825195, Traes_2DL_227971FCE,
Traes_2DL_2A1D45D02, Traes_2DL_2CB7076C3, Traes_2DL_2FC4EB8F6, Traes_2DL_3A61FACE7, Traes_2DL_3E4556DE9, Traes_2DL_3F7338024, Traes_2DL_4233851FC, Traes_2DL_444AC51E1, Traes_2DL_44D44B42B, Traes_2DL_474AC3773, Traes_2DL_47E335BA6, Traes_2DL_48377B698, Traes_2DL_4B8EB6417, Traes_2DL_4E3E6071D, Traes_2DL_51FF05F66, Traes_2DL_529E6D77D, Traes_2DL_5870C8C90, Traes_2DL_5B4DC6E9E, Traes_2DL_5DC29CA02, Traes_2DL_608736C38, Traes_2DL_61B54B8C5, Traes_2DL_62ACB7134, Traes_2DL_62B1A4D13, Traes_2DL_640A09678, Traes_2DL_6499824BD,
Traes_2DL_651A6EFC9, Traes_2DL_68050749F, Traes_2DL_69935C765, Traes_2DL_6A8405C85, Traes_2DL_6FC1CC85C, Traes_2DL_72D1A8F7D, Traes_2DL_79CAEA964, Traes_2DL_7AE785AE1, Traes_2DL_7DD4A39D4, Traes_2DL_7E9061D5D, Traes_2DL_7FE3DC546, Traes_2DL_80DD45E69, Traes_2DL_87621A16B, Traes_2DL_8787DCFD7, Traes_2DL_89552AB7D, Traes_2DL_89BA9A472, Traes_2DL_8A4224A6D, Traes_2DL_8B4D0711E, Traes_2DL_8D9F98B22, Traes_2DL_8FF510F11, Traes_2DL_9670ADDF8, Traes_2DL_9ECB8E709, Traes_2DL_A270533A81, Traes_2DL_A43EE8523, Traes_2DL_A4E7299EA,
Traes_2DL_A63A5FB55, Traes_2DL_A86E54838, Traes_2DL_A876E723B, Traes_2DL_A907CF089, Traes_2DL_AA24C6A8A, Traes_2DL_AB596F992, Traes_2DL_B4FE833BD, Traes_2DL_B5D7431DE, Traes_2DL_BC6B0DE2B, Traes_2DL_BC765BC5F, Traes_2DL_BEF1D5C65, Traes_2DL_C0475B442, Traes_2DL_C1DE1FE24, Traes_2DL_C29D744FC, Traes_2DL_C417E5A19, Traes_2DL_CDE00B235, Traes_2DL_D3CB992DB, Traes_2DL_D452B6068, Traes_2DL_DF8651BC4, Traes_2DL_E06FF1716, Traes_2DL_E148EE533, Traes_2DL_E22045951, Traes_2DL_E96DCDCB4, Traes_2DL_EB4EB0204, Traes_2DL_EED7B6978,
Traes_2DL_F0DAB64D5, Traes_2DL_FAECD002D, Traes_2DL_FFBE28652, Traes_2DS_040EE7FB21, Traes_2DS_05F454C37, Traes_2DS_093D3F605, Traes_2DS_142406C48, Traes_2DS_156FFFDA3, Traes_2DS_15F7BEA6F, Traes_2DS_1772F1A6D, Traes_2DS_177AADB6B, Traes_2DS_182B8C5C4, Traes_2DS_18F0E5AD3, Traes_2DS_1A1D6E73D, Traes_2DS_260F0CAEF, Traes_2DS_270EB3BAE, Traes_2DS_2D3543D19, Traes_2DS_310CE3417, Traes_2DS_350BC2583, Traes_2DS_3A92B17F0, Traes_2DS_3BDD53E0F, Traes_2DS_3BE92947C, Traes_2DS_3D30B1225, Traes_2DS_3D954C125, Traes_2DS_3DA7B5FC9,
Traes_2DS_3F6900775, Traes_2DS_493240182, Traes_2DS_49766D3F1, Traes_2DS_4AABBA9E6, Traes_2DS_4BC22379D, Traes_2DS_4F83E987A, Traes_2DS_4F8518475, Traes_2DS_51CCC69F4, Traes_2DS_57B8EFA62, Traes_2DS_5EDDE822C, Traes_2DS_629ABEF42, Traes_2DS_67E848060, Traes_2DS_6BECA3D66, Traes_2DS_6BF2E65C2, Traes_2DS_6BFAA38F7, Traes_2DS_6D526BD56, Traes_2DS_73C1FB8E6, Traes_2DS_796480AB4, Traes_2DS_7EED3DA96, Traes_2DS_8213F86B4, Traes_2DS_82A20BC4A, Traes_2DS_89194EC7E1, Traes_2DS_89505C191, Traes_2DS_8A873A037, Traes_2DS_8EAF4DE6F,
Traes_2DS_936E3050F, Traes_2DS_98D6694AB, Traes_2DS_A3D068B05, Traes_2DS_AFE5727A7, Traes_2DS_B6872CB84, Traes_2DS_B6D812EB3, Traes_2DS_B77283745, Traes_2DS_B898D36BE, Traes_2DS_BB641EB7A, Traes_2DS_C911681D1, Traes_2DS_D6AD8E3ED, Traes_2DS_DCACA7CAE1, Traes_2DS_E06495A4B, Traes_2DS_ECE157B94, Traes_2DS_EE20139F8, Traes_2DS_F1DBD0DE0, Traes_2DS_F24B59683, Traes_2DS_F48F4CA0F, Traes_2DS_F7E8E6B22, Traes_2DS_FAF1511D2, Traes_3AL_03EB2E1F0, Traes_3AL_0CFD043FB, Traes_3AL_14FC597EB, Traes_3AL_19A059FF8, Traes_3AL_1B5591BEC,
Traes_3AL_2BB9FE3BC, Traes_3AL_2D160C2E5, Traes_3AL_2EB43ADE9, Traes_3AL_30BB5CAB6, Traes_3AL_31FF078A6, Traes_3AL_33F4169A7, Traes_3AL_376325FE1, Traes_3AL_3DBFE1212, Traes_3AL_45DF41500, Traes_3AL_46CCF61AA, Traes_3AL_4AA93738F, Traes_3AL_51A4FD8BE, Traes_3AL_5C68995FF, Traes_3AL_61D8E92DB, Traes_3AL_789A80DA1, Traes_3AL_7C031019E, Traes_3AL_7CC0C8632, Traes_3AL_7D2AB63CD, Traes_3AL_8441D575B, Traes_3AL_84549CB3E, Traes_3AL_84C83C3CC, Traes_3AL_86597A6D1, Traes_3AL_89066EF1F, Traes_3AL_8C54529A8, Traes_3AL_8D5C41118,
Traes_3AL_8EF777719, Traes_3AL_8FC533F1A, Traes_3AL_91AE60F99, Traes_3AL_926F30606, Traes_3AL_9393861EC, Traes_3AL_94B08C0F8, Traes_3AL_97F6DE04F, Traes_3AL_A00FDFF91, Traes_3AL_A2BE176A9, Traes_3AL_A5EE04388, Traes_3AL_A66270792, Traes_3AL_A966AD43D, Traes_3AL_AB46AAE27, Traes_3AL_AB86FAB3F, Traes_3AL_AC7812894, Traes_3AL_ADC323A41, Traes_3AL_B7E7537B3, Traes_3AL_B9A32D1E8, Traes_3AL_BEA66FCF8, Traes_3AL_C25CC8AB1, Traes_3AL_C4BCD6E5D, Traes_3AL_C58492242, Traes_3AL_C7335247A, Traes_3AL_D26C8906B, Traes_3AL_D50C1D6C6,
Traes_3AL_D66BE9BD2, Traes_3AL_DA4410E9F, Traes_3AL_DABB2BA2D, Traes_3AL_E6657A9CE, Traes_3AL_EB6EB538B, Traes_3AL_ED5913DFB, Traes_3AL_EECBEA275, Traes_3AL_F1F3E575D, Traes_3AL_F313AABA6, Traes_3AL_FE8836E99, Traes_3AL_FFB927CB8, Traes_3AS_007024113, Traes_3AS_03E7821CB, Traes_3AS_042018F90, Traes_3AS_09981CC5C, Traes_3AS_0BD59AEAC, Traes_3AS_126A04315, Traes_3AS_25B3B7D92, Traes_3AS_25B3B7D921, Traes_3AS_2726024FE, Traes_3AS_2984B96FF, Traes_3AS_351FF9F61, Traes_3AS_430183893, Traes_3AS_49C9FC7DA, Traes_3AS_5971130B5,
Traes_3AS_620BD6EA9, Traes_3AS_630A1A38A, Traes_3AS_6AE2DC9C2, Traes_3AS_7017A9E971, Traes_3AS_77CBFA352, Traes_3AS_8441D575B, Traes_3AS_84549CB3E, Traes_3AS_84A1C895E, Traes_3AS_8A02C5D7D, Traes_3AS_A466B9ECC, Traes_3AS_A7DCEF5BA, Traes_3AS_AA15BE055, Traes_3AS_AA474B823, Traes_3AS_AE3D5013D, Traes_3AS_B16776F66, Traes_3AS_B31608007, Traes_3AS_BB8C58BB0, Traes_3AS_BC76A2E7E, Traes_3AS_C34605031, Traes_3AS_CD1BB221B, Traes_3AS_D6DD0F6B9, Traes_3AS_D70717386, Traes_3AS_E6C20ED9C, Traes_3AS_E8F7CBED7, Traes_3AS_EB71FBEF7,
Traes_3AS_F0EAD2C11, Traes_3AS_F35A01B78, Traes_3B_0CB962B6E, Traes_3B_1191E0824, Traes_3B_17FDD3A49, Traes_3B_1DF60D14E, Traes_3B_250DAB3C0, Traes_3B_2857E5C6E, Traes_3B_2857E5C6E1, Traes_3B_47964F02E, Traes_3B_5B523DBB3, Traes_3B_5D637DDD8, Traes_3B_70422977D, Traes_3B_7F4348FC3, Traes_3B_A3697F15A, Traes_3B_A6ED47B15, Traes_3B_AACA397F7, Traes_3B_C2322B0CB, Traes_3B_DAC60EB1C, Traes_3B_DE6B289E7, Traes_3B_E1131EA03, Traes_3B_FBF298A76, Traes_3DL_15683BE36, Traes_3DL_1878AC587, Traes_3DL_19D825ED6,
Traes_3DL_21D40DA5A, Traes_3DL_2391180B3, Traes_3DL_25EDBD913, Traes_3DL_26202F1BF, Traes_3DL_266169C52, Traes_3DL_2681D7A9A, Traes_3DL_2C93D2B5E, Traes_3DL_30E780A1A, Traes_3DL_39582CAD6, Traes_3DL_421F6D2AB, Traes_3DL_428E425A7, Traes_3DL_47BC792FE, Traes_3DL_551EAF3A5, Traes_3DL_579EB20AF, Traes_3DL_584B8704F, Traes_3DL_5E2342C78, Traes_3DL_5FE7C92A7, Traes_3DL_61F4F58B5, Traes_3DL_6F372866A, Traes_3DL_708BEC089, Traes_3DL_710C7141D, Traes_3DL_7689DC6B9, Traes_3DL_7DCAFDAE0, Traes_3DL_7DF55D426, Traes_3DL_8274C35C0,
Traes_3DL_84549CB3E, Traes_3DL_86C634EF2, Traes_3DL_91DE9F6A4, Traes_3DL_994063F43, Traes_3DL_9D99D436E, Traes_3DL_9DC1B5230, Traes_3DL_A9A607A62, Traes_3DL_AFF57309E, Traes_3DL_B1A834FE0, Traes_3DL_BB8E47D75, Traes_3DL_BC7A7E056, Traes_3DL_BFACAD173, Traes_3DL_C1FD5EB05, Traes_3DL_C500827A0, Traes_3DL_C77596863, Traes_3DL_C7D29CE9D, Traes_3DL_CB7760E7B, Traes_3DL_CBD2F8833, Traes_3DL_D5C165349, Traes_3DL_D6B679064, Traes_3DL_DF48B3591, Traes_3DL_E115C9DD3, Traes_3DL_E92CE748D, Traes_3DL_F117C2D8C, Traes_3DL_FA61B3F94,
Traes_3DL_FC3421573, Traes_3DS_00A49D2B7, Traes_3DS_024168739, Traes_3DS_02E8498D5, Traes_3DS_05C39A111, Traes_3DS_0DC9E9845, Traes_3DS_19EC983D4, Traes_3DS_32031084E, Traes_3DS_32BD0BDC1, Traes_3DS_3520D86D7, Traes_3DS_372EECC6D, Traes_3DS_37AFAA072, Traes_3DS_3DFB29905, Traes_3DS_48BC66A0E, Traes_3DS_4A400A0A2, Traes_3DS_4D8151717, Traes_3DS_4EEA7BE40, Traes_3DS_510A50FEF, Traes_3DS_5A3EE1394, Traes_3DS_610F23EDB, Traes_3DS_635A4DE04, Traes_3DS_6CB8FFA54, Traes_3DS_70A69816D, Traes_3DS_72053BA19, Traes_3DS_78DA60ED4,
Traes_3DS_8F5980793, Traes_3DS_92B6F6454, Traes_3DS_94B0E5238, Traes_3DS_970759347, Traes_3DS_9B89BAD5A, Traes_3DS_A9E79CB5F, Traes_3DS_B1B60B81C, Traes_3DS_B5A45F0BD, Traes_3DS_C73C3A20C, Traes_3DS_CA36A3840, Traes_3DS_CB161F27C, Traes_3DS_D0C4A4656, Traes_3DS_D1E0EF163, Traes_3DS_D9800D82F, Traes_3DS_DACF29EA6, Traes_3DS_DCAECA274, Traes_3DS_E1BF0B967, Traes_3DS_E756029E7, Traes_3DS_EBBE6E76C, Traes_3DS_F49D75352, Traes_3DS_FFFC7D55C, Traes_4AL_0129C8810, Traes_4AL_0508F4210, Traes_4AL_057F5D2E9, Traes_4AL_09739B069,
Traes_4AL_0C11BCA5D, Traes_4AL_0DC4EC158, Traes_4AL_173C59F37, Traes_4AL_17CAE3587, Traes_4AL_198AD99FF, Traes_4AL_1B7015F7C, Traes_4AL_1C649DD2E, Traes_4AL_1CA75B177, Traes_4AL_26567AFFC, Traes_4AL_272CFF824, Traes_4AL_2C949D942, Traes_4AL_3350B2231, Traes_4AL_3BE99B83A, Traes_4AL_3EAB9CEC7, Traes_4AL_3EAB9CEC71, Traes_4AL_405CA738F, Traes_4AL_42EF20367, Traes_4AL_43FA7912B, Traes_4AL_45DF41500, Traes_4AL_4690A5BB7, Traes_4AL_4954CD38D, Traes_4AL_4D4A23EC3, Traes_4AL_4DD2D3F7B, Traes_4AL_4EBA3F323, Traes_4AL_50CA3727C,
Traes_4AL_538993FFD, Traes_4AL_539A61FCB, Traes_4AL_58F89633A, Traes_4AL_5AA5EBC03, Traes_4AL_607DC5FB9, Traes_4AL_6149CD9B7, Traes_4AL_63621099F, Traes_4AL_64C5A9749, Traes_4AL_6564AE92F, Traes_4AL_715A84B4F, Traes_4AL_7389CC4D6, Traes_4AL_74EE13BCF, Traes_4AL_761BE525C, Traes_4AL_795326026, Traes_4AL_7C855931B, Traes_4AL_83ACE50BB, Traes_4AL_84549CB3E, Traes_4AL_8A16D0A1E, Traes_4AL_8BA51BBE8, Traes_4AL_8D42B1054, Traes_4AL_8F1FAECB0, Traes_4AL_8F26C77CE, Traes_4AL_995660EBE, Traes_4AL_99A60A9FC, Traes_4AL_99A6C6A3E,
Traes_4AL_A658D7DC6, Traes_4AL_A674B5C05, Traes_4AL_A7E5F01FE, Traes_4AL_B1C5BD269, Traes_4AL_B97ABBF12, Traes_4AL_BB919E3D0, Traes_4AL_BE32E5093, Traes_4AL_BFAB568BF, Traes_4AL_C0D282E5E, Traes_4AL_C1663E48F, Traes_4AL_C3BFBE714, Traes_4AL_C6DDF9820, Traes_4AL_CAA85DA5F, Traes_4AL_CAC70912E, Traes_4AL_D0A575832, Traes_4AL_D48452758, Traes_4AL_D867856B8, Traes_4AL_DAFF3161B, Traes_4AL_DB38630BD, Traes_4AL_DEB311882, Traes_4AL_DED61AE35, Traes_4AL_E2BACF604, Traes_4AL_E96501F35, Traes_4AL_E9E72DEE2, Traes_4AL_EB71474C1,
Traes_4AL_EF34E6286, Traes_4AL_F10E1A6EE, Traes_4AL_F1D8BC8D11, Traes_4AL_F6A292ACF, Traes_4AL_F75EDC0121, Traes_4AL_F900D312C, Traes_4AL_F9DCE24F4, Traes_4AL_FCF613DB7, Traes_4AL_FDC79B0B5, Traes_4AS_0DC4EC158, Traes_4AS_19FA06316, Traes_4AS_1B46AC1BF, Traes_4AS_1E79E1072, Traes_4AS_33F061045, Traes_4AS_365CB9111, Traes_4AS_3C32B4B06, Traes_4AS_48684D448, Traes_4AS_537AE8BE1, Traes_4AS_6A8DFC455, Traes_4AS_78214224F, Traes_4AS_78CFEFB64, Traes_4AS_79E40543F, Traes_4AS_7C9340F03, Traes_4AS_8441D575B, Traes_4AS_8610A0310,
Traes_4AS_866E12EE7, Traes_4AS_8D6311711, Traes_4AS_8F8B908D3, Traes_4AS_B0146D3AE, Traes_4AS_B44FA7BE2, Traes_4AS_BF67B9CF3, Traes_4AS_C2B77F64F, Traes_4AS_D45DE38D0, Traes_4AS_D5B28BAD0, Traes_4AS_D9D67FF7A, Traes_4AS_DABAE8865, Traes_4AS_DBFA3C81A, Traes_4AS_DFAA00234, Traes_4AS_E37A0792D, Traes_4AS_E4C988485, Traes_4AS_E4D61C2E6, Traes_4AS_EC1C28BCA, Traes_4AS_EC1C28BCA1, Traes_4AS_ED8D7EE94, Traes_4AS_EFC609145, Traes_4AS_F7C734D2D, Traes_4AS_FA01CAD15, Traes_4AS_FACA1EB6C, Traes_4AS_FE27AD00B, Traes_4BL_0726DD6EC,
Traes_4BL_072F95CE6, Traes_4BL_081108B7A, Traes_4BL_0D296D74A, Traes_4BL_1C4500370, Traes_4BL_29F6FE8E4, Traes_4BL_2CD045152, Traes_4BL_30DAAFF6A, Traes_4BL_3AF8BEB29, Traes_4BL_3B5246565, Traes_4BL_4001B2F29, Traes_4BL_4147F47BA, Traes_4BL_430501C10, Traes_4BL_45CA283A7, Traes_4BL_45DF41500, Traes_4BL_4D7687B98, Traes_4BL_513ACE4F3, Traes_4BL_5664064B6, Traes_4BL_5F08C2BBF, Traes_4BL_62355968B, Traes_4BL_6B601836D, Traes_4BL_7C94AFC28, Traes_4BL_7D82EE2E5, Traes_4BL_7E9E3A389, Traes_4BL_7FC3E7CA8, Traes_4BL_83247661B,
Traes_4BL_84AF7ABD3, Traes_4BL_8981249AA, Traes_4BL_8C0AF2A56, Traes_4BL_8D44C3C97, Traes_4BL_8D52C046B, Traes_4BL_8D705AD7D, Traes_4BL_8F74B076C, Traes_4BL_90453DFCF, Traes_4BL_94E5E213F, Traes_4BL_99935F090, Traes_4BL_A1E644C55, Traes_4BL_A5F04F0A1, Traes_4BL_A7A3F8512, Traes_4BL_AA2A90D2F, Traes_4BL_AA84A8CE0, Traes_4BL_AAC8ADF70, Traes_4BL_B075EFE84, Traes_4BL_B5F347660, Traes_4BL_BB500A981, Traes_4BL_C3E7B48E4, Traes_4BL_CB7BBC8A1, Traes_4BL_CFAEEEA64, Traes_4BL_D19390F6D, Traes_4BL_D79F55700, Traes_4BL_D81E60FE4,
Traes_4BL_E0CD12EEF, Traes_4BL_E14AEE93E, Traes_4BL_E3F18AE5F, Traes_4BL_E7412B297, Traes_4BL_E7CB51DF3, Traes_4BL_E7D810D57, Traes_4BL_F4056AB1E, Traes_4BL_F7A02A7FD, Traes_4BL_FD0D3B74A, Traes_4BS_01F7AC2E3, Traes_4BS_067D197F2, Traes_4BS_087DBE7F9, Traes_4BS_128FECE56, Traes_4BS_176348978, Traes_4BS_183244065, Traes_4BS_197BB1C99, Traes_4BS_1C4FC7ACD, Traes_4BS_2492CBE70, Traes_4BS_2E59103D0, Traes_4BS_317F1D8A8, Traes_4BS_3C044B05F, Traes_4BS_3EB157F4C, Traes_4BS_432F58157, Traes_4BS_48480B80C1, Traes_4BS_5029E8DEF,
Traes_4BS_5222C50FC, Traes_4BS_558A89110, Traes_4BS_5B4489E87, Traes_4BS_5BB78FEB9, Traes_4BS_5EC01BC81, Traes_4BS_6A3B1EE78, Traes_4BS_6B673AD40, Traes_4BS_71F1DD8F1, Traes_4BS_74A9C6245, Traes_4BS_80A5A4F08, Traes_4BS_87A9FE560, Traes_4BS_8D508569E, Traes_4BS_9DB7DC375, Traes_4BS_A6889972D, Traes_4BS_AA2A90D2F, Traes_4BS_AAB62F089, Traes_4BS_AE5C08D90, Traes_4BS_BD520ACFE, Traes_4BS_C13087C5D, Traes_4BS_C203755F7, Traes_4BS_C7DFDD9E2, Traes_4BS_C939DECE4, Traes_4BS_CFCDD88C0, Traes_4BS_D325D8F34, Traes_4BS_E06645A2D,
Traes_4BS_E2C224610, Traes_4BS_E58A215D1, Traes_4BS_EAA5B7A50, Traes_4BS_ECFA6F553, Traes_4BS_F4311929E, Traes_4BS_F7AE49D2E, Traes_4BS_FE55994BB, Traes_4BS_FF789DFE2, Traes_4BS_FFF12BA9E, Traes_4DL_00D4C6119, Traes_4DL_0A20FE93D, Traes_4DL_10A782CA1, Traes_4DL_13E9873D0, Traes_4DL_1CD52C64C, Traes_4DL_1D57786DE, Traes_4DL_2140524BD, Traes_4DL_22E8337FC, Traes_4DL_2ADEF53D4, Traes_4DL_2FB4B910F, Traes_4DL_319350499, Traes_4DL_361284F79, Traes_4DL_3771EB44A, Traes_4DL_42EA23191, Traes_4DL_46C17FA89, Traes_4DL_49C49BF3F,
Traes_4DL_4BF220AD1, Traes_4DL_50DA216DF, Traes_4DL_537AE8BE1, Traes_4DL_5633C0561, Traes_4DL_5803629C6, Traes_4DL_5B3B57371, Traes_4DL_5FE5A8F4D, Traes_4DL_61FDD4D19, Traes_4DL_623532BDA, Traes_4DL_665E6EA10, Traes_4DL_66E2307871, Traes_4DL_6CE261547, Traes_4DL_6E3AAF9E2, Traes_4DL_6EACF82AE, Traes_4DL_6F717C706, Traes_4DL_711072313, Traes_4DL_78052B65C, Traes_4DL_7C90A8325, Traes_4DL_7D9389DDD, Traes_4DL_806404E38, Traes_4DL_8507B1800, Traes_4DL_87C66D978, Traes_4DL_8C572B927, Traes_4DL_8EA116D9E, Traes_4DL_8F0255401,
Traes_4DL_991C3125E, Traes_4DL_9A58F4644, Traes_4DL_A7CC47989, Traes_4DL_A7ECE81A1, Traes_4DL_AE3FFD2CA, Traes_4DL_C5FFC1BF7, Traes_4DL_C63568081, Traes_4DL_CA00023AB, Traes_4DL_CE03C3CD2, Traes_4DL_CE5AAA3C0, Traes_4DL_D0B75C9AE, Traes_4DL_D6A136EF7, Traes_4DL_DA70DBAFC, Traes_4DL_DC62BBBEB, Traes_4DL_DD9D3118B, Traes_4DL_DDCCE61BB, Traes_4DL_E3AE59EA9, Traes_4DL_E5466CF4D, Traes_4DL_E6B97D6D1, Traes_4DL_E979E4219, Traes_4DL_EE41726EA, Traes_4DL_F2ED684BD, Traes_4DL_F76C729C5, Traes_4DL_F822F371E, Traes_4DL_F985E6433,
Traes_4DL_FB769BC23, Traes_4DL_FB86211A2, Traes_4DL_FB8B5AAEB, Traes_4DL_FEBFDE990, Traes_4DS_0171D0E15, Traes_4DS_07D34BEFE, Traes_4DS_0CFD9B88F, Traes_4DS_0FB3F3EE9, Traes_4DS_0FB3F3EE91, Traes_4DS_1AEC18863, Traes_4DS_25B60FDAA, Traes_4DS_2A1467740, Traes_4DS_2E5D3C896, Traes_4DS_2EA583252, Traes_4DS_33949F884, Traes_4DS_3BBA59877, Traes_4DS_3DB6EAE17, Traes_4DS_3E68DA401, Traes_4DS_3E68DA4011, Traes_4DS_3E68DA4012, Traes_4DS_3E68DA4013, Traes_4DS_41209B212, Traes_4DS_5363FAB85, Traes_4DS_56FBA9FD6, Traes_4DS_5CA9BAB5B,
Traes_4DS_5F4DF3B75, Traes_4DS_62AC02738, Traes_4DS_64DBC29E6, Traes_4DS_69308E608, Traes_4DS_6CAAB052A, Traes_4DS_7394D3FBE, Traes_4DS_7DF55BA13, Traes_4DS_84549CB3E, Traes_4DS_8E712C446, Traes_4DS_9041DECDC, Traes_4DS_909F2D57C, Traes_4DS_9119C4A15, Traes_4DS_92795CFC91, Traes_4DS_990D31BB1, Traes_4DS_9A9D9B5EC, Traes_4DS_9F0BEB849, Traes_4DS_A092344DC, Traes_4DS_A4C6E51AC, Traes_4DS_AB3BBF540, Traes_4DS_AC76653B6, Traes_4DS_ACF7656A2, Traes_4DS_AD9285C66, Traes_4DS_B1A4FC5AD, Traes_4DS_B64CF5468, Traes_4DS_BDB03ED9C,
Traes_4DS_BEE7BF8E9, Traes_4DS_C4873CB9E, Traes_4DS_C917B7464, Traes_4DS_CF9191D65, Traes_4DS_D70B7A2B8, Traes_4DS_D809C22F0, Traes_4DS_D9E2E0DFC, Traes_4DS_E26C06477, Traes_4DS_E77045BE8, Traes_4DS_ED7CBC971, Traes_4DS_F2B0880C2, Traes_4DS_F7564F169, Traes_5AL_056A80914, Traes_5AL_12D9258B4, Traes_5AL_195A23411, Traes_5AL_1F53B0867, Traes_5AL_21C395CA8, Traes_5AL_263A7209C, Traes_5AL_272CF523B, Traes_5AL_2765E104A, Traes_5AL_27E1761D0, Traes_5AL_29A23B5D9, Traes_5AL_30AECA9C9, Traes_5AL_30E203667, Traes_5AL_317F1D8A8,
Traes_5AL_3618D7967, Traes_5AL_39DAD4917, Traes_5AL_3AF3E7C87, Traes_5AL_3B749B14E, Traes_5AL_3B78BDDEA, Traes_5AL_3C4D76D91, Traes_5AL_40E852E9E, Traes_5AL_45DF41500, Traes_5AL_4D796B58D, Traes_5AL_4FF33D496, Traes_5AL_515B3C0E5, Traes_5AL_53EEC035B, Traes_5AL_566EC9CB8, Traes_5AL_5CC3E90EE, Traes_5AL_5E7E682D2, Traes_5AL_608E48B3B, Traes_5AL_67878B82B, Traes_5AL_6D9620C16, Traes_5AL_6D9971FC5, Traes_5AL_71D87E581, Traes_5AL_72C0BFCDD, Traes_5AL_79812FE3C, Traes_5AL_7A9E368C2, Traes_5AL_7B7ED105F, Traes_5AL_7C45516CA

Regulon: Traes_5BL_9627436AE targets
